One subsystem of EMBL GEMs Shewanella oneidensis MR 1, a genome-scale metabolic model of Shewanella oneidensis MR 1: 8 reactions and 5 genes.
The model file names no subsystems; reactions are grouped by the subsystem or pathway that their identifiers have in BiGG, VMH, KEGG or MetaCyc, so a group may be only a fragment of its pathway.

1. Palmitoyl CoA desaturase  n C160CoA   n C161CoA, EC 1.14.19.1
   H+ + NADPH + O2 + Palmitoyl-CoA (n-C16:0CoA) => 2 H2O + Hexadecenoyl-CoA (n-C16:1CoA) + NADP+  (cytosol)
   Genes: NP_715839.1

2. Stearoyl CoA desaturase  n C180CoA   n C181CoA, EC 1.14.19.1
   H+ + NADPH + O2 + Stearoyl-CoA (n-C18:0CoA) => 2 H2O + NADP+ + Octadecenoyl-CoA (n-C18:1CoA)  (cytosol)
   Genes: NP_715839.1

3. Fatty acid oxidation (tetradecanoate)
   ATP + 7 CoA + 6 FAD + 6 H2O + 6 NAD+ + Tetradecanoate (n-C14:0) => 7 Acetyl-CoA + AMP + 6 FADH2 + 6 H+ + 6 NADH + Diphosphate  (cytosol)
   Genes: NP_715662.1 and NP_715663.1 and NP_718122.1 and NP_718167.1

4. Fatty acid synthase  n C120, EC 2.3.1.85
   Decanoate (n-C10:0) + 3 H+ + Malonyl-CoA + 2 NADPH => CO2 + CoA + Dodecanoate (n-C12:0) + H2O + 2 NADP+  (cytosol)

5. PLIPA1E160, EC 3.1.1.32
   H2O + Phosphatidylethanolamine (dihexadecanoyl, n-C16:0) => 2-Acyl-sn-glycero-3-phosphoethanolamine (n-C16:0) + H+ + Hexadecanoate (n-C16:0)  (cytosol)

6. Fatty acid oxidation (n-C16:0)
   ATP + 8 CoA + 7 FAD + 7 H2O + Hexadecanoate (n-C16:0) + 7 NAD+ => 8 Acetyl-CoA + AMP + 7 FADH2 + 7 H+ + 7 NADH + Diphosphate  (cytosol)
   Genes: NP_715662.1 and NP_715663.1 and NP_718122.1 and NP_718167.1

7. PLIPA1E180, EC 3.1.1.32
   H2O + Phosphatidylethanolamine (dioctadecanoyl, n-C18:0) => 2-Acyl-sn-glycero-3-phosphoethanolamine (n-C18:0) + H+ + Octadecanoate (n-C18:0)  (cytosol)

8. Fatty acid oxidation (octadecanoate)
   ATP + 9 CoA + 8 FAD + 8 H2O + 8 NAD+ + Octadecanoate (n-C18:0) => 9 Acetyl-CoA + AMP + 8 FADH2 + 8 H+ + 8 NADH + Diphosphate  (cytosol)
   Genes: NP_715662.1 and NP_715663.1 and NP_718122.1 and NP_718167.1

Subsystem: Fatty Acid Metabolism